L-methionine biosynthesis via salvage pathway in Roseospira marina

Class: Amino-acid biosynthesis. Proteins placed by automatic annotation (unreviewed entries).

Sub-pathway: S-methyl-5-thio-alpha-D-ribose 1-phosphate from S-methyl-5'-thioadenosine (phosphorylase route)
Step 1 of 1: S-methyl-5'-thioadenosine phosphorylase (EC 2.4.2.28). Genes: mtnP (F1188_10870, A0A5M6ICQ0)
  S-methyl-5'-thioadenosine + phosphate = 5-(methylsulfanyl)-alpha-D-ribose 1-phosphate + adenine [RHEA:11852]

Sub-pathway: L-methionine from S-methyl-5-thio-alpha-D-ribose 1-phosphate
Step 1 of 6: S-methyl-5-thioribose-1-phosphate isomerase (EC 5.3.1.23). Genes: mtnA (F1188_10875, A0A5M6ICB5)
  5-(methylsulfanyl)-alpha-D-ribose 1-phosphate = 5-(methylsulfanyl)-D-ribulose 1-phosphate [RHEA:19989]
  5-deoxy-alpha-D-ribose 1-phosphate = 5-deoxy-D-ribulose 1-phosphate [RHEA:61296]
